MapMan bin: RNA processing > organelle machinery > RNA modification > C-to-U RNA editing > PPR-type RNA editing factor activities > RNA editing factor (REME2/PGL1)
Species: Calamus simplicifolius
Database: MapMan bin assignment (PLAZA 5.0)
Identifier: 16.11.3.3.4.24
Parent bin: RNA processing > organelle machinery > RNA modification > C-to-U RNA editing > PPR-type RNA editing factor activities

Genes assigned to this bin (2):
- CALSI_Maker00010207
- CALSI_Maker00039245
